# Nmral1
Organism: Mus musculus (translated from human by orthology)
Evidence: text mining, prediction, high-throughput screens or automatic expansion of pathway diagrams; not curated as such by hand
Identifier: D3YU12

Text-mined or predicted regulation:
1. Transcription factors without a cited paper, each regulates transcription of Nmral1: Cebpa, Ctcf, Egr1, Esr1, Ets1, Hnf4a [PAZAR, DoRothEA confidence D]; Max [ENCODE-proximal]; Mbd1, Mynn, Smad5, Zbtb33 [ReMap, DoRothEA confidence D]